Protein neddylation in Aspergillus turcosus

Class: Protein modification. Proteins placed by automatic annotation (unreviewed entries).

Other members. Genes: CFD26_106799 (A0A229X9L1), CFD26_105498 (A0A229YQD8)
